Ribosome 50S subunit in Mangrovibacillus cuniculi R1DC41

Genome GCF_015482585.1 (Bacilli); 33 of 33 orthologous groups present.

- RplA, Ribosomal protein L1 (COG0081): G8O30_RS14320 (WP_239672705.1, 232 aa)
- RplB, Ribosomal protein L2 (COG0090): G8O30_RS14400 (WP_239672718.1, 276 aa)
- RplC, Ribosomal protein L3 (COG0087): G8O30_RS14385 (WP_239672715.1, 208 aa)
- RplD, Ribosomal protein L4 (COG0088): G8O30_RS14390 (WP_239672716.1, 207 aa)
- RplE, Ribosomal protein L5 (COG0094): G8O30_RS14445 (WP_239672727.1, 179 aa)
- RplF, Ribosomal protein L6P/L9E (COG0097): G8O30_RS14460 (WP_239672730.1, 178 aa)
- RplI, Ribosomal protein L9 (COG0359): G8O30_RS13560 (WP_239672590.1, 148 aa)
- RplJ, Ribosomal protein L10 (COG0244): G8O30_RS14325 (WP_239674572.1, 166 aa)
- RplK, Ribosomal protein L11 (COG0080): G8O30_RS14315 (WP_239672704.1, 141 aa)
- RplL, Ribosomal protein L7/L12 (COG0222): G8O30_RS14330 (WP_239672706.1, 121 aa)
- RplM, Ribosomal protein L13 (COG0102): G8O30_RS14550 (WP_239672747.1, 145 aa)
- RplN, Ribosomal protein L14 (COG0093): G8O30_RS14435 (WP_239672725.1, 122 aa)
- RplO, Ribosomal protein L15 (COG0200): G8O30_RS14480 (WP_239672734.1, 146 aa)
- RplP, Ribosomal protein L16/L10AE (COG0197): G8O30_RS14420 (WP_239672722.1, 144 aa)
- RplQ, Ribosomal protein L17 (COG0203): G8O30_RS14525 (WP_239672742.1, 120 aa)
- RplR, Ribosomal protein L18 (COG0256): G8O30_RS14465 (WP_239672731.1, 120 aa)
- RplS, Ribosomal protein L19 (COG0335): G8O30_RS04790 (WP_239673848.1, 114 aa)
- RplT, Ribosomal protein L20 (COG0292): G8O30_RS09485 (WP_239671848.1, 118 aa)
- RplU, Ribosomal protein L21 (COG0261): G8O30_RS08740 (WP_239671711.1, 102 aa)
- RplV, Ribosomal protein L22 (COG0091): G8O30_RS14410 (WP_239672720.1, 113 aa)
- RplW, Ribosomal protein L23 (COG0089): G8O30_RS14395 (WP_239672717.1, 94 aa)
- RplX, Ribosomal protein L24 (COG0198): G8O30_RS14440 (WP_239672726.1, 103 aa)
- RplY, Ribosomal protein L25 (general stress protein Ctc) (COG1825): G8O30_RS13975 (WP_239672659.1, 209 aa)
- RpmA, Ribosomal protein L27 (COG0211): G8O30_RS08730 (WP_239671709.1, 96 aa)
- RpmB, Ribosomal protein L28 (COG0227): G8O30_RS04685 (WP_239673829.1, 62 aa)
- RpmC, Ribosomal protein L29 (COG0255): G8O30_RS14425 (WP_239672723.1, 67 aa)
- RpmD, Ribosomal protein L30/L7E (COG1841): G8O30_RS14475 (WP_239672733.1, 59 aa)
- RpmE, Ribosomal protein L31 (COG0254): G8O30_RS05890 (WP_239674050.1, 82 aa), G8O30_RS12560 (WP_239672401.1, 66 aa)
- RpmF, Ribosomal protein L32 (COG0333): G8O30_RS04350 (WP_239673766.1, 57 aa)
- RpmG, Ribosomal protein L33 (COG0267): G8O30_RS05895 (WP_239674051.1, 49 aa), G8O30_RS14300 (WP_239672702.1, 49 aa)
- RpmH, Ribosomal protein L34 (COG0230): G8O30_RS13675 (WP_239672613.1, 44 aa)
- RpmI, Ribosomal protein L35 (COG0291): G8O30_RS09490 (WP_071411100.1, 66 aa)
- RpmJ, Ribosomal protein L36 (COG0257): G8O30_RS14505 (WP_000868344.1, 37 aa)
